Glyoxylate cycle in Fusarium pseudocircinatum

Class: Carbohydrate metabolism. Proteins placed by automatic annotation (unreviewed entries).

Sub-pathway: (S)-malate from isocitrate
Step 2 of 2: malate synthase (EC 2.3.3.9). Genes: FPCIR_264 (A0A8H5Q0B1)
  glyoxylate + acetyl-CoA + H2O = (S)-malate + CoA + H(+) [RHEA:18181]
